Gut microbiome atlas model msp_0609: Sulfur metabolism
Organism: unclassified Bacteroides (metagenomic species pangenome msp_0609)
4 reactions.
The model file names no subsystems; reactions are grouped by the subsystem or pathway that their identifiers have in BiGG, VMH, KEGG or MetaCyc, so a group may be only a fragment of its pathway.

1. 3'-Phospho-5'-adenylyl sulfate 3'(2')-phosphohydrolase, EC 3.1.3.7
   H2O + 3-phosphoadenylylsulfate => Phosphate + H+ + APS  (cytosol)

2. Sulfur:oxygen oxidoreductase, EC 1.13.11.18
   H2O + O2 + S => H+ + Sulfite  (cytosol)

3. hydrogen-sulfide:NADP+ oxidoreductase, EC 1.8.1.2, 1.8.2.2
   3 NADPH + 4 H+ + Sulfite => 3 H2O + 3 NADP + H2S  (cytosol)

4. thiosulfate:cyanide sulfurtranserase, EC 2.8.1.1
   Sulfite + Thiocyanate => HCN + H2S2O3  (cytosol)